Clusters of the STRING functional association network
Organism: Ligilactobacillus murinus

Mixed, incl. Cell division, and Regulation of cell shape: murB, CPQ89_04550, CPQ89_04395, CPQ89_01610, murA, CPQ89_09290, murC, CPQ89_08800, murF, CPQ89_05660, murA-2, CPQ89_06320, ddl, CPQ89_06515, CPQ89_06520, CPQ89_06525, mreC, mreD, minC, minD, CPQ89_06580, rsmH, ftsL, CPQ89_06595, mraY, murD, murG, divIB, ftsA, ftsZ, sepF, CPQ89_06635, CPQ89_06640, CPQ89_06645, CPQ89_06750, CPQ89_07110, CPQ89_03810, murE, CPQ89_07785, CPQ89_08100, CPQ89_10015, CPQ89_10010, CPQ89_10005, ftsE, CPQ89_09980, CPQ89_09975, CPQ89_09970, CPQ89_09965, CPQ89_09960, CPQ89_09955, hprK, lgt, CPQ89_09410
Cell division, and Beta-lactamase/transpeptidase-like: murB, CPQ89_04395, murA, CPQ89_09290, murC, murF, murA-2, CPQ89_06320, ddl, CPQ89_06515, CPQ89_06520, CPQ89_06525, mreC, mreD, minC, minD, rsmH, ftsL, CPQ89_06595, mraY, murD, murG, divIB, ftsA, ftsZ, sepF, CPQ89_06635, CPQ89_06640, CPQ89_06645, CPQ89_06750, CPQ89_07110, CPQ89_03810, murE, CPQ89_07785, CPQ89_09410
Cell division, and Carboxypeptidase: murB, CPQ89_04395, murA, CPQ89_09290, murC, murF, murA-2, CPQ89_06320, ddl, rsmH, ftsL, CPQ89_06595, mraY, murD, murG, divIB, ftsA, ftsZ, sepF, CPQ89_06635, CPQ89_06640, CPQ89_06645, CPQ89_06750, CPQ89_07110, CPQ89_03810, murE, CPQ89_07785
Peptidoglycan biosynthesis: murB, murA, CPQ89_09290, murC, murF, murA-2, CPQ89_06320, ddl, CPQ89_06595, mraY, murD, murG, CPQ89_06750, CPQ89_07110, CPQ89_03810, murE, CPQ89_07785
Peptidoglycan synthesis: murB, murA, murC, murF, murA-2, ddl, mraY, murD, murG, murE
Mur ligase, C-terminal, and Glycosyl transferase family 4: murF, mraY, murD, murG, murE
Penicillin binding, and Cell cycle protein: CPQ89_09290, CPQ89_06320, CPQ89_06595, CPQ89_06750, CPQ89_07110, CPQ89_03810, CPQ89_07785
Reproduction, and DivIVA domain: CPQ89_04395, rsmH, ftsL, divIB, ftsA, ftsZ, sepF, CPQ89_06635, CPQ89_06640, CPQ89_06645
Reproduction, and Nucleotide-binding alpha-beta plait domain superfamily: ftsA, ftsZ, sepF, CPQ89_06635, CPQ89_06640
Mixed, incl. Cell morphogenesis, and Side of membrane: CPQ89_06525, mreC, mreD, minC, minD, CPQ89_09410
Mixed, incl. PDZ domain 6, and Papain-like cysteine peptidase superfamily: CPQ89_04550, CPQ89_01610, CPQ89_08800, CPQ89_05660, CPQ89_08100, ftsE, CPQ89_09980, CPQ89_09975, CPQ89_09970, CPQ89_09965, CPQ89_09960, CPQ89_09955, hprK, lgt
Mixed, incl. PspC domain, and PAS domain superfamily: CPQ89_09975, CPQ89_09970, CPQ89_09965, CPQ89_09960, CPQ89_09955
Mixed, incl. Papain-like cysteine peptidase superfamily, and Bacterial SH3 domain homologues: CPQ89_04550, CPQ89_01610, CPQ89_08800, CPQ89_05660, CPQ89_08100, ftsE, CPQ89_09980
Mostly uncharacterized, incl. Manganese, and Thioredoxin-like superfamily: CPQ89_05485, CPQ89_05420, CPQ89_05415, CPQ89_05410, CPQ89_05380, CPQ89_05205, dacA, CPQ89_05195, CPQ89_05045, CPQ89_04930, CPQ89_04925, CPQ89_04910, prsA, CPQ89_09260, CPQ89_09255, GCA_001953785_00544, CPQ89_09245, CPQ89_09240, CPQ89_09235, CPQ89_09220, CPQ89_05885, CPQ89_05970, CPQ89_05975, CPQ89_05980, zapA, CPQ89_05990, mutS2, CPQ89_06325, ezrA, CPQ89_02610, CPQ89_07510, CPQ89_07515, recU, CPQ89_07795, gpsB, CPQ89_08155, spxA, CPQ89_09520, pepF-2, CPQ89_09510
Mostly uncharacterized, incl. Thioredoxin-like superfamily, and Sulfatase, N-terminal: CPQ89_05485, CPQ89_05420, CPQ89_05415, CPQ89_05410, CPQ89_05380, CPQ89_05045, CPQ89_04930, CPQ89_04925, CPQ89_04910, prsA, CPQ89_09260, CPQ89_09255, GCA_001953785_00544, CPQ89_09245, CPQ89_09240, CPQ89_09235, CPQ89_09220, CPQ89_06325, ezrA, CPQ89_07510, CPQ89_07515, recU, CPQ89_07795, gpsB, CPQ89_08155, spxA, CPQ89_09520, pepF-2, CPQ89_09510
Mixed, incl. Thioredoxin-like superfamily, and Sulfatase, N-terminal: CPQ89_05485, CPQ89_05380, CPQ89_05045, prsA, CPQ89_09260, CPQ89_09255, GCA_001953785_00544, CPQ89_09245, CPQ89_09240, CPQ89_09235, CPQ89_09220, CPQ89_06325, ezrA, CPQ89_07510, CPQ89_07515, recU, CPQ89_07795, gpsB, CPQ89_08155, spxA, CPQ89_09520, pepF-2, CPQ89_09510
Mixed, incl. ArsC family, and Sulfatase, N-terminal: CPQ89_05485, CPQ89_05380, CPQ89_05045, CPQ89_06325, ezrA, CPQ89_07510, CPQ89_07515, recU, CPQ89_07795, gpsB, CPQ89_08155, spxA, CPQ89_09520, pepF-2, CPQ89_09510
Mixed, incl. Sulfatase, N-terminal, and DivIVA domain: CPQ89_05485, CPQ89_05380, CPQ89_05045, ezrA, recU, CPQ89_07795, gpsB, CPQ89_08155
ArsC family, and Thioredoxin-like superfamily: CPQ89_06325, CPQ89_07510, CPQ89_07515, spxA, CPQ89_09510
Mixed, incl. HIT-like superfamily, and Aminoglycoside phosphotransferase: prsA, CPQ89_09260, CPQ89_09255, GCA_001953785_00544, CPQ89_09245, CPQ89_09240, CPQ89_09235
Mixed, incl. Cell inner membrane, and NrdI Flavodoxin like: CPQ89_05420, CPQ89_05415, CPQ89_05410, CPQ89_04930, CPQ89_04925, CPQ89_04910
Mixed, incl. DHH family, and RNA capping: CPQ89_05205, dacA, CPQ89_05195, CPQ89_05885, CPQ89_05970, CPQ89_05975, CPQ89_05980, zapA, CPQ89_05990, mutS2, CPQ89_02610
Mixed, incl. RNA capping, and Toxin biosynthetic process: CPQ89_05970, CPQ89_05975, CPQ89_05980, zapA, CPQ89_05990, mutS2
Structural constituent of ribosome: rplU, rpmA, rpsI, rplB, rplT, rpsP, rplS, rplI, rpsR, rpsF, rpsB
Structural constituent of ribosome: rplU, rpmA, rpsI, rpsP, rplS, rpsF
Mixed, incl. RelA/SpoT, and Protein alkylation: CPQ89_10775, CPQ89_06475, CPQ89_06480, CPQ89_07395, CPQ89_07405, prmA, CPQ89_07415, CPQ89_07425, dtd, CPQ89_07435
Mixed, incl. Protein alkylation, and PUA-like superfamily: CPQ89_07405, prmA, CPQ89_07415, dtd, CPQ89_07435
Mixed, incl. Chromosome partition, and Pseudouridine synthase, RsuA/RluB/E/F: CPQ89_01780, CPQ89_02155, CPQ89_05670, CPQ89_05675, CPQ89_05680, smc, CPQ89_07550, CPQ89_07555, xerD, CPQ89_07565, scpA, scpB, CPQ89_07580, CPQ89_07585, CPQ89_07595, GCA_001953785_01818, cmk, der, CPQ89_07835
Mixed, incl. Chromosome partition, and AAA domain: smc, CPQ89_07550, CPQ89_07555, xerD, CPQ89_07565, scpA, scpB, CPQ89_07580, CPQ89_07585, CPQ89_07595, GCA_001953785_01818, cmk, der
Mixed, incl. Chromosome partition, and AAA domain: smc, scpA, scpB, CPQ89_07580, cmk, der
Mixed, incl. Exonuclease activity, active with either ribo- or deoxyribonucleic acids and producing 5-phosphomonoesters, and mRNA catabolic process: CPQ89_04580, CPQ89_02075, CPQ89_01585, rnj, rnj-2, pepX, CPQ89_07445, CPQ89_07450, CPQ89_07460, nusB, xseA, xseB, CPQ89_07485, CPQ89_07490, argR-2, recN, CPQ89_07660, CPQ89_07665, CPQ89_07670, rny
Mixed, incl. DNA catabolic process, and Aminopeptidase: CPQ89_04580, CPQ89_02075, pepX, CPQ89_07445, CPQ89_07450, CPQ89_07460, nusB, xseA, xseB, CPQ89_07485, CPQ89_07490, argR-2, recN
Mixed, incl. DNA catabolic process, and Host cell: xseA, xseB, CPQ89_07485, CPQ89_07490, argR-2, recN
Ribonuclease J, domain 2, and mRNA catabolic process: CPQ89_01585, rnj, rnj-2, CPQ89_07665, rny
Mixed, incl. ParB/Sulfiredoxin, and AAA domain: CPQ89_01535, CPQ89_01530, CPQ89_01525, CPQ89_01520, rsmG, noc, CPQ89_01505, CPQ89_01500, CPQ89_01495, ychF, CPQ89_01485
Mixed, incl. ParB/Sulfiredoxin, and AAA domain: rsmG, noc, CPQ89_01505, CPQ89_01500, CPQ89_01495, ychF
Mixed, incl. Ribosomal protein L9/RNase H1, N-terminal, and Ribosomal protein L2, domain 2: rplB, rplT, rplI, rpsR, rpsB
Mixed, incl. Integrase, catalytic domain, and Peptidase complex: CPQ89_05405, CPQ89_04675, CPQ89_06005, CPQ89_06010, CPQ89_06015, queH, murI, CPQ89_07945, CPQ89_07950, CPQ89_07955, CPQ89_07960, CPQ89_07965, hslU, hslV, xerC, trmFO, dprA, rnhB, CPQ89_08105, CPQ89_08110, CPQ89_08115, CPQ89_08120, CPQ89_09905
Mixed, incl. Integrase, catalytic domain, and Peptidase complex: queH, CPQ89_07960, hslU, hslV, xerC, trmFO, dprA, rnhB, CPQ89_08105, CPQ89_08110, CPQ89_08115, CPQ89_08120, CPQ89_09905
Mixed, incl. SGNH hydrolase-type esterase domain, and Horizontal gene transfer: dprA, CPQ89_08105, CPQ89_08110, CPQ89_08115, CPQ89_08120
